IMP biosynthesis via salvage pathway in Coccomyxa subellipsoidea C-169

Class: Purine metabolism. Proteins placed by automatic annotation (unreviewed entries).

Sub-pathway: IMP from hypoxanthine
Step 1 of 1: hypoxanthine phosphoribosyltransferase (EC 2.4.2.8). Genes: COCSUDRAFT_83468 (I0YVU2)
  IMP + diphosphate = hypoxanthine + 5-phospho-alpha-D-ribose 1-diphosphate [RHEA:17973]

Not placed at a step:
Other members. Genes: COCSUDRAFT_18780 (I0YNX8)
